One subsystem of Path2Models BMID000000140908, a genome-scale metabolic model of Vibrio sp. EJY3: 3 reactions and 5 genes.
The model assigns no subsystems; reactions are grouped by the KEGG pathway of their KEGG reaction, so a group may be only a fragment of its pathway. Arrows are two-way because the pipeline did not curate directions.

reaction | equation | compartment | EC | gene rule | PMID
chorismate hydroxymutase | chorismate(2-) <-> isochorismate(2-) | intracellular | 5.4.4.2, 5.4.99.6 | VEJY3_04070 or VEJY3_04260 or MetaCyc_GJV8_893_MONOMER | -
Isochorismate pyruvate-hydrolase | H2O + isochorismate(2-) <-> 2,3-dihydroxy-2,3-dihydrobenzoate + pyruvate | intracellular | 3.3.2.1 | VEJY3_04080 | -
2,3-dihydro-2,3-dihydroxybenzoate:NAD+ oxidoreductase | H(+) + NADH(2-) + 2,3-dihydroxybenzoate <-> 2,3-dihydroxy-2,3-dihydrobenzoate + NAD(+) | intracellular | 1.3.1.28 | VEJY3_04060 | -

Genes: VEJY3_04070, VEJY3_04260, MetaCyc_GJV8_893_MONOMER, VEJY3_04060, VEJY3_04080

Subsystem: Biosynthesis of siderophore group nonribosomal peptides